# Leukocyte transendothelial migration - Cercocebus atys (sooty mangabey)
KEGG pathway caty04670
Organism: Cercocebus atys (sooty mangabey) (Eukaryotes > Animals > Mammals > Primates)
Genes are placed on KEGG's reference pathway by orthology. The organism may not use every step.
Class: Organismal Systems > Immune system

[Interactions and regulation (reference wiring, genes placed by orthology)]
  Key: -> activation, -| inhibition, => induced expression, =| repressed expression, --- binding, -+- dissociation, ..> indirect effect, -/- lost interaction, ... state change.
  RAPGEF4/RAPGEF3 -> the complex of RAP1A/RAP1B + RASSF5
  the complex of RAP1A/RAP1B + RASSF5 -> the complex of ITGB1 + ITGA4; the complex of ITGAL + ITGB2; the complex of ITGAM + ITGB2
  the complex of ITGAL + ITGB2 -> VAV2/VAV3/VAV1
  the complex of ITGAL + ITGB2 ..> PTK2B
  VAV2/VAV3/VAV1 -> RHOA
  RHOA -> ROCK1/ROCK2
  ROCK1/ROCK2 -> MYL2 group (MYL2, MYL5, MYL7, MYL9, MYL10, MYL11, 105583964 [MYL12], 105583966 [MYL12])
  PTK2B ..> VAV2/VAV3/VAV1
  VAV2/VAV3/VAV1 -> RAC2; CDC42/105571986 [CDC42]; RAC1
  JAM3 --- the complex of ITGB2 + ITGAM
  F11R --- the complex of ITGB2 + ITGAL
  VCAM1 --- the complex of ITGB1 + ITGA4; MSN/EZR
  VCAM1 ..> PIK3CD group (PIK3CD, PIK3CB, PIK3CA, PIK3R2, PIK3R3, PIK3R1)
  MSN/EZR ..> ACTG1 group (ACTG1, ACTB, 105574978 [ACTB_G1], 105577106 [ACTB_G1])
  PIK3CD group ..> RAC1
  RAC1 -> the complex of CYBB + 105589952 [CYBA] + NCF2 + NCF1 + NCF4
  MSN/EZR --- ICAM1
  ICAM1 --- the complex of ITGAL + ITGB2
  ICAM1 -> PLCG1/PLCG2
  ICAM1 ..> RHOA
  RHOA ..> PTK2; PXN; BCAR1
  ROCK1/ROCK2 -> MYL2 group (phosphorylation)
  MYL2 group -> ACTG1 group
  ACTG1 group --- CTNNA3/CTNNA2/CTNNA1
  CTNNA3/CTNNA2/CTNNA1 --- CTNNB1
  THY1 --- the complex of ITGAM + ITGB2
  THY1 -| ARHGAP35/ARHGAP5
  ARHGAP35/ARHGAP5 -| RHOA
  CXCL12 --- CXCR4
  CXCR4 --- GNAI2/GNAI1/GNAI3
  CXCR4 ..> PTK2B
  GNAI2/GNAI1/GNAI3 -> PIK3CD group
  PIK3CD group -> ITK/TXK
  ITK/TXK -> VAV2/VAV3/VAV1
  JAM2 --- the complex of ITGB1 + ITGA4
  CD99/CD99L2 --- CD99/CD99L2
  PECAM1 --- CTNNB1
  PECAM1 -+- PECAM1
  PRKCA/PRKCB/PRKCG ..> PTK2; PXN; BCAR1
  RAP1A/RAP1B -| RHOA; SIPA1
  RAP1A/RAP1B --- AFDN
  CLDN17 group (CLDN17, CLDN8, CLDN9, CLDN6, CLDN2, CLDN12, CLDN10, CLDN16, CLDN1, CLDN14, CLDN23, CLDN7, CLDN11, CLDN18, CLDN25, CLDN4, CLDN3, CLDN15, CLDN19, CLDN24, CLDN22, CLDN5, OCLN, ESAM) --- CLDN17 group
  CDH5 --- CTNND1; CTNNB1
  CDH5 -+- CDH5

[Genes]
  PIK3CD (105580892): phosphatidylinositol 4,5-bisphosphate 3-kinase catalytic subunit delta isoform isoform X1 [K00922; EC 2.7.1.153]
  PIK3CB (105586383): phosphatidylinositol 4,5-bisphosphate 3-kinase catalytic subunit beta isoform isoform X1 [K00922; EC 2.7.1.153]
  PIK3CA (105597716): LOW QUALITY PROTEIN: phosphatidylinositol 4,5-bisphosphate 3-kinase catalytic subunit alpha isoform [K00922; EC 2.7.1.153]
  PLCG1 (105588401): 1-phosphatidylinositol 4,5-bisphosphate phosphodiesterase gamma-1 isoform X1 [K01116; EC 3.1.4.11]
  MMP2 (105588567): 72 kDa type IV collagenase [K01398; EC 3.4.24.24]
  MMP9 (105588504): matrix metalloproteinase-9 [K01403; EC 3.4.24.35]
  CTNNB1 (105573861): catenin beta-1 isoform X1 [K02105]
  PIK3R2 (105571321): phosphatidylinositol 3-kinase regulatory subunit beta [K02649]
  PIK3R3 (105594576): phosphatidylinositol 3-kinase regulatory subunit gamma isoform X1 [K02649]
  PIK3R1 (105599262): phosphatidylinositol 3-kinase regulatory subunit alpha isoform X1 [K02649]
  PRKCA (105599331): protein kinase C alpha type isoform X1 [K02677; EC 2.7.11.13]
  CXCR4 (105590357): C-X-C chemokine receptor type 4 [K04189]
  RAPGEF4 (105579810): rap guanine nucleotide exchange factor 4 isoform X1 [K04351]
  RAP1A (105594391): ras-related protein Rap-1A [K04353]
  RAC1 (105584356): ras-related C3 botulinum toxin substrate 1 isoform X1 [K04392]
  105571986: cell division control protein 42 [K04393]
  CDC42 (105595026): cell division control protein 42 homolog isoform X1 [K04393]
  MAPK11 (105586882): mitogen-activated protein kinase 11 [K04441; EC 2.7.11.24]
  MAPK12 (105586884): mitogen-activated protein kinase 12 isoform X1 [K04441; EC 2.7.11.24]
  MAPK13 (105592690): mitogen-activated protein kinase 13 isoform X1 [K04441; EC 2.7.11.24]
  MAPK14 (105592727): mitogen-activated protein kinase 14 isoform X1 [K04441; EC 2.7.11.24]
  RHOA (105573691): transforming protein RhoA [K04513]
  ROCK1 (105583987): rho-associated protein kinase 1 [K04514; EC 2.7.11.39]
  GNAI2 (105573715): guanine nucleotide-binding protein G(i) subunit alpha-2 [K04630]
  GNAI1 (105583233): guanine nucleotide-binding protein G(i) subunit alpha-1 [K04630]
  GNAI3 (105594342): guanine nucleotide-binding protein G(k) subunit alpha [K04630]
  CTNND1 (105600780): catenin (cadherin-associated protein), delta 1 [K05690]
  CTNNA3 (105597221): catenin alpha-3 isoform X1 [K05691]
  CTNNA2 (105597607): catenin alpha-2 isoform X1 [K05691]
  CTNNA1 (105599847): catenin alpha-1 isoform X1 [K05691]
  105574978: LOW QUALITY PROTEIN: actin-like [K05692]
  105577106: LOW QUALITY PROTEIN: actin, alpha skeletal muscle-like [K05692]
  ACTG1 (105588610): actin, cytoplasmic 2 [K05692]
  ACTB (105598339): actin, cytoplasmic 1 [K05692]
  ACTN1 (105582877): alpha-actinin-1 isoform X1 [K05699]
  ACTN4 (105594457): alpha-actinin-4 isoform X1 [K05699]
  VCL (105597348): vinculin isoform X1 [K05700]
  AFDN (105597489): afadin isoform X1 [K05702]
  ITGAL (105599804): LOW QUALITY PROTEIN: integrin alpha-L [K05718]
  ITGB1 (105597013): integrin beta-1 isoform X1 [K05719]
  PTK2 (105581292): focal adhesion kinase 1 [K05725; EC 2.7.10.2]
  BCAR1 (105572979): breast cancer anti-estrogen resistance protein 1 isoform X1 [K05726]
  VAV2 (105580524): guanine nucleotide exchange factor VAV2 isoform X1 [K05730]
  VAV3 (105588248): guanine nucleotide exchange factor VAV3 isoform X1 [K05730]
  VAV1 (105591875): proto-oncogene vav [K05730]
  ARHGAP35 (105595194): rho GTPase-activating protein 35 [K05732]
  PXN (105590933): paxillin isoform X1 [K05760]
  MSN (105586167): moesin isoform X1 [K05763]
  PLCG2 (105589398): LOW QUALITY PROTEIN: 1-phosphatidylinositol 4,5-bisphosphate phosphodiesterase gamma-2 [K05859; EC 3.1.4.11]
  PTK2B (105579176): protein-tyrosine kinase 2-beta isoform X1 [K05871; EC 2.7.10.2]
  CLDN17 (105571866): claudin-17 [K06087]
  CLDN8 (105571867): claudin-8 [K06087]
  CLDN9 (105572054): claudin-9 [K06087]
  CLDN6 (105572055): claudin-6 [K06087]
  CLDN2 (105572392): claudin-2 [K06087]
  CLDN12 (105573553): claudin-12 [K06087]
  CLDN10 (105574478): claudin-10 isoform X1 [K06087]
  CLDN16 (105575193): claudin-16 isoform X1 [K06087]
  CLDN1 (105575194): claudin-1 [K06087]
  CLDN14 (105575419): claudin-14 [K06087]
  CLDN23 (105579358): claudin-23 [K06087]
  CLDN7 (105582626): claudin-7 [K06087]
  CLDN11 (105586060): claudin-11 [K06087]
  CLDN18 (105586395): claudin-18 isoform X1 [K06087]
  CLDN25 (105588666): LOW QUALITY PROTEIN: putative claudin-25 [K06087]
  CLDN4 (105593352): claudin-4 [K06087]
  CLDN3 (105593354): claudin-3 [K06087]
  CLDN15 (105593405): claudin-15 [K06087]
  CLDN19 (105594660): claudin-19 isoform X1 [K06087]
  CLDN24 (105597754): putative claudin-24 [K06087]
  CLDN22 (105597757): claudin-22 [K06087]
  CLDN5 (105601289): claudin-5 [K06087]
  OCLN (105599288): LOW QUALITY PROTEIN: occludin [K06088]
  F11R (105589311): LOW QUALITY PROTEIN: junctional adhesion molecule A [K06089]
  VASP (105595149): vasodilator-stimulated phosphoprotein isoform X1 [K06274]
  ITGAM (105599606): integrin alpha-M isoform X1 [K06461]
  ITGB2 (105575545): integrin beta-2 isoform X1 [K06464]
  PECAM1 (105590754): platelet endothelial cell adhesion molecule isoform X1 [K06471]
  ITGA4 (105579895): integrin alpha-4 isoform X1 [K06483]
  ICAM1 (105601438): intercellular adhesion molecule 1 [K06490]
  THY1 (105582515): Thy-1 cell surface antigen [K06514]
  CD99 (105574771): CD99 antigen isoform X1 [K06520]
  CD99L2 (105595489): CD99 antigen-like protein 2 isoform X1 [K06520]
  VCAM1 (105590139): vascular cell adhesion protein 1 [K06527]
  CDH5 (105587573): cadherin-5 [K06533]
  JAM2 (105571832): junctional adhesion molecule B [K06735]
  JAM3 (105573536): junctional adhesion molecule C [K06785]
  ESAM (105582582): endothelial cell-selective adhesion molecule [K06787]
  PTPN11 (105573167): tyrosine-protein phosphatase non-receptor type 11 isoform X1 [K07293; EC 3.1.3.48]
  ITK (105581557): tyrosine-protein kinase ITK/TSK [K07363; EC 2.7.10.2]
  RAP1B (105600503): ras-related protein Rap-1b isoform X1 [K07836]
  RAC2 (105575821): ras-related C3 botulinum toxin substrate 2 [K07860]
  RHOH (105584835): rho-related GTP-binding protein RhoH [K07873]
  EZR (105588897): ezrin isoform X1 [K08007]
  105589952: cytochrome b-245, alpha polypeptide [K08009]
  NCF2 (105580233): neutrophil cytosol factor 2 isoform X1 [K08010]
  NCF1 (105593339): neutrophil cytosol factor 1 isoform X1 [K08011]
  NCF4 (105575807): neutrophil cytosol factor 4 isoform X1 [K08012]
  SIPA1 (105577431): signal-induced proliferation-associated gene 1 [K08013]
  RAPGEF3 (105580438): rap guanine nucleotide exchange factor 3 isoform X1 [K08014]
  RASSF5 (105576666): ras association domain-containing protein 5 isoform X1 [K08015]
  TXK (105596127): tyrosine-protein kinase TXK isoform X1 [K08016; EC 2.7.10.2]
  CXCL12 (105571555): stromal cell-derived factor 1 isoform X1 [K10031]
  MYL2 (105573192): myosin regulatory light chain 2, ventricular/cardiac muscle isoform [K10351]
  MYL5 (105585509): myosin light chain 5 isoform X1 [K12753]
  MYL7 (105596911): myosin regulatory light chain 2, atrial isoform [K12754]
  MYL9 (105582343): myosin regulatory light polypeptide 9 [K12755]
  MYL10 (105593398): myosin regulatory light chain 10 isoform X1 [K12756]
  105583964: myosin regulatory light chain 12B [K12757]
  105583966: myosin regulatory light chain 12A isoform X1 [K12757]
  MYL11 (105599117): myosin regulatory light chain 2, skeletal muscle isoform [K12758]
  ARHGAP5 (105592248): rho GTPase-activating protein 5 isoform X1 [K13709]
  ROCK2 (105578625): rho-associated protein kinase 2 isoform X1 [K17388; EC 2.7.11.39]
  PRKCB (105586076): protein kinase C beta type isoform X1 [K19662; EC 2.7.11.13]
  PRKCG (105595654): protein kinase C gamma type [K19663; EC 2.7.11.13]
  CYBB (105581150): cytochrome b-245 heavy chain [K21421; EC 1.-.-.-]
